ZKSCAN7: predicted functional interactions
Reactome functional interaction network. Organism: Homo sapiens.

- ZKSCAN7 has a predicted functional interaction (classifier score) with NFIC (0.91), SCRT1 (0.89), TCEANC (0.91), ZBTB24 (0.89), ZBTB48 (0.88), ZIM3 (0.89), ZKSCAN4 (0.96), ZNF101 (0.91), ZNF132 (0.89), ZNF135 (0.92), ZNF14 (0.89), ZNF169 (0.89), ZNF223 (0.89), ZNF283 (0.89), ZNF322 (0.89), ZNF331 (0.89), ZNF383 (0.89), ZNF404 (0.89), ZNF433 (0.91), ZNF436 (0.94), ZNF44 (0.93), ZNF446 (0.96), ZNF473 (0.89), ZNF490 (0.89), ZNF501 (0.94), ZNF502 (0.88), ZNF534 (0.89), ZNF569 (0.94), ZNF571 (0.89), ZNF576 (0.89), ZNF585A (0.88), ZNF615 (0.89), ZNF621 (0.89), ZNF623 (0.89), ZNF625 (0.89), ZNF627 (0.88), ZNF629 (0.94), ZNF660 (0.96), ZNF670 (0.89), ZNF681 (0.89), ZNF696 (0.89), ZNF763 (0.90), ZNF774 (0.89), ZNF81 (0.89), ZNF823 (0.88), ZNF83 (0.93), ZNF844 (0.88), ZSCAN10 (0.89), ZSCAN2 (0.89), ZSCAN21 (0.93), ZSCAN22 (0.96), ZSCAN23 (0.96), ZSCAN26 (0.90), ZSCAN32 (0.96), ZSCAN4 (0.89), ZSCAN5A (0.89).